L-arginine biosynthesis in Aspergillus calidoustus

Class: Amino-acid biosynthesis. Proteins placed by automatic annotation (unreviewed entries).

Sub-pathway: L-arginine from L-ornithine and carbamoyl phosphate
Step 3 of 3: argininosuccinate lyase (EC 4.3.2.1). Genes: ASPCAL10444 (A0A0U5G5W9)
  2-(N(omega)-L-arginino)succinate = fumarate + L-arginine [RHEA:24020]

Sub-pathway: N(2)-acetyl-L-ornithine from L-glutamate
Step 1 of 4: amino-acid N-acetyltransferase (EC 2.3.1.1). Genes: ASPCAL01040 (A0A0U5FPQ6)
  L-glutamate + acetyl-CoA = N-acetyl-L-glutamate + CoA + H(+) [RHEA:24292]
Step 1 of 4: amino-acid N-acetyltransferase (EC 2.3.1.1); glutamate N-acetyltransferase (EC 2.3.1.35). Genes: ASPCAL05885 (A0A0U5G2W7)
  L-glutamate + acetyl-CoA = N-acetyl-L-glutamate + CoA + H(+) [RHEA:24292]
  N(2)-acetyl-L-ornithine + L-glutamate = N-acetyl-L-glutamate + L-ornithine [RHEA:15349]

Not placed at a step:
Other members. Genes: ASPCAL01435 (A0A0U5FRE2), ASPCAL06352 (A0A0U5G040), ASPCAL09045 (A0A0U5GTM9)
